Lipoprotein biosynthesis (diacylglyceryl transfer) in Brucella tritici

Class: Protein modification. Proteins placed by automatic annotation (unreviewed entries).

Member: phosphatidylglycerol--prolipoprotein diacylglyceryl transferase (EC 2.5.1.145). Genes: lgt (F9K91_14005, A0A6L3YP71)
  L-cysteinyl-[prolipoprotein] + a 1,2-diacyl-sn-glycero-3-phospho-(1'-sn-glycerol) = an S-1,2-diacyl-sn-glyceryl-L-cysteinyl-[prolipoprotein] + sn-glycerol 1-phosphate + H(+) [RHEA:56712]
